Pathway: Integrated stress response (ISR) signaling pathway - Achromobacter sp. B7
KEGG pathway achb04156
Organism: Achromobacter sp. B7 (Prokaryotes > Bacteria > Betaproteobacteria > Achromobacter)
Derived from the reference map by orthology, which does not show that the pathway is active here.
Class: Cellular Processes > Cell growth and death

[Genes]
  htpG (DVB37_24950): molecular chaperone HtpG [K04079]
  DVB37_07110: tRNA-Met [K14230]
  DVB37_07375: tRNA-Met [K14230]
  DVB37_07790: tRNA-Met [K14230]
  DVB37_08685: tRNA-Met [K14230]
  dnaK (DVB37_04855): molecular chaperone DnaK [K04043]
  groL (DVB37_11525): chaperonin GroEL [K04077; EC 5.6.1.7]
  groL (DVB37_23675): chaperonin GroEL [K04077; EC 5.6.1.7]
  DVB37_03480: gamma-glutamylcyclotransferase [K07232; EC 4.3.2.7]
  DVB37_04145: gamma-glutamylcyclotransferase [K07232; EC 4.3.2.7]
